Protein biosynthesis > ribosome biogenesis > rRNA biosynthesis > ITS1 rRNA removal > pre-rRNA cleavage factor (SLX9)
Setaria italica, MapMan bin assignment (PLAZA 5.0)

Identifier: 17.1.1.8.2
Parent bin: Protein biosynthesis > ribosome biogenesis > rRNA biosynthesis > ITS1 rRNA removal

Genes assigned to this bin (1):
- Seita.3G086100
